Organism: Magnolia biondii
Source: MapMan bin assignment (PLAZA 5.0)

Transcriptional co-activator (3):
MBI02_g08727_MAGBIO, MBI05_g15584_MAGBIO, MBI13_g36284_MAGBIO

Factor (2):
MBI04_g19286_MAGBIO, MBI11_g13554_MAGBIO

Complex (9):
MBI01_g16594_MAGBIO, MBI04_g12187_MAGBIO, MBI05_g05305_MAGBIO, MBI05_g35627_MAGBIO, MBI05_g38474_MAGBIO, MBI13_g11354_MAGBIO, MBI13_g47638_MAGBIO, MBI14_g08027_MAGBIO, MBI19_g11843_MAGBIO

MapMan bin: Multi-process regulation > circadian clock system > evening element regulation
Identifier: 27.1.6
Parent bin: Multi-process regulation > circadian clock system
Child terms with annotated genes: Multi-process regulation > circadian clock system > evening element regulation > transcriptional co-activator (LNK) (3); Multi-process regulation > circadian clock system > evening element regulation > clock factor (REVEILLE) (2); Multi-process regulation > circadian clock system > evening element regulation > Evening Complex (EC) (9)
